Organism: Trifolium pratense
Source: MapMan bin assignment (PLAZA 5.0)

Component (2):
TPR.G20660, TPR.G24075

GTPase component (2):
TPR.G21229 TPR.G12926

MapMan bin: Protein biosynthesis > mRNA quality control > NMD Nonsense-Mediated Decay > eRF1-eRF3 aberrant mRNA detection complex
Identifier: 17.3.2.1
Parent bin: Protein biosynthesis > mRNA quality control > NMD Nonsense-Mediated Decay
Child terms with annotated genes: Protein biosynthesis > mRNA quality control > NMD Nonsense-Mediated Decay > eRF1-eRF3 aberrant mRNA detection complex > component eRF1 (2); Protein biosynthesis > mRNA quality control > NMD Nonsense-Mediated Decay > eRF1-eRF3 aberrant mRNA detection complex > GTPase component eRF3 (2)
